Clusters of the STRING functional association network
Organism: Arthrobacter koreensis

Ribosomal protein: GCA_001373495_00266; GCA_001373495_00269; GCA_001373495_00981; GCA_001373495_00982; GCA_001373495_00984; GCA_001373495_00985; GCA_001373495_00987; GCA_001373495_00988; GCA_001373495_00990; GCA_001373495_00992; GCA_001373495_00993; GCA_001373495_00994; GCA_001373495_00995; GCA_001373495_00996; GCA_001373495_00999; GCA_001373495_01000; GCA_001373495_01011; GCA_001373495_01012; GCA_001373495_01013; GCA_001373495_01015; GCA_001373495_01017; GCA_001373495_01018; GCA_001373495_01455; GCA_001373495_01459; GCA_001373495_01541; GCA_001373495_01542; GCA_001373495_01718; GCA_001373495_02212; GCA_001373495_02213; GCA_001373495_02256; GCA_001373495_02443
Glycine metabolic process, and One-carbon metabolic process: GCA_001373495_00247; GCA_001373495_00363; GCA_001373495_00364; GCA_001373495_00365; GCA_001373495_00366; GCA_001373495_00387; GCA_001373495_00620; GCA_001373495_00719; GCA_001373495_00927; GCA_001373495_00928; GCA_001373495_01617; GCA_001373495_02040; GCA_001373495_02339; GCA_001373495_02541; GCA_001373495_02542; GCA_001373495_02544; GCA_001373495_02619
One-carbon metabolism, and Glycine catabolic process: GCA_001373495_00247; GCA_001373495_00363; GCA_001373495_00364; GCA_001373495_00365; GCA_001373495_00366; GCA_001373495_00927; GCA_001373495_00928; GCA_001373495_02339; GCA_001373495_02541; GCA_001373495_02542; GCA_001373495_02544; GCA_001373495_02619
Tetrahydrofolate interconversion, and Glycine catabolic process: GCA_001373495_00247; GCA_001373495_00363; GCA_001373495_00364; GCA_001373495_00365; GCA_001373495_00366; GCA_001373495_02541; GCA_001373495_02542
Dihydrofolate reductase activity: GCA_001373495_00387; GCA_001373495_00620; GCA_001373495_00719; GCA_001373495_01617; GCA_001373495_02040
Mixed, incl. Adenosine deaminase activity, and Nucleoside metabolic process: GCA_001373495_00329; GCA_001373495_00471; GCA_001373495_00472; GCA_001373495_01584; GCA_001373495_01978; GCA_001373495_02387; GCA_001373495_02388; GCA_001373495_02514; GCA_001373495_02515; GCA_001373495_02516; GCA_001373495_02517; GCA_001373495_02518; GCA_001373495_02519; GCA_001373495_02520; GCA_001373495_02521; GCA_001373495_02522; GCA_001373495_02778; GCA_001373495_03051; GCA_001373495_03052
Mixed, incl. Nucleoside metabolic process, and Phosphomannomutase activity: GCA_001373495_02387; GCA_001373495_02388; GCA_001373495_02517; GCA_001373495_02518; GCA_001373495_02519; GCA_001373495_02520; GCA_001373495_02521; GCA_001373495_02522
Adenosine to inosine editing, and UMP salvage: GCA_001373495_00329; GCA_001373495_01584; GCA_001373495_01978; GCA_001373495_02778; GCA_001373495_03051; GCA_001373495_03052
Deoxyribonucleotide biosynthetic process, and Nucleobase-containing compound kinase activity: GCA_001373495_00669; GCA_001373495_01537; GCA_001373495_01564; GCA_001373495_01565; GCA_001373495_01566; GCA_001373495_01567; GCA_001373495_01569; GCA_001373495_02060; GCA_001373495_02064; GCA_001373495_02108; GCA_001373495_02950
Ribonucleoside-diphosphate reductase activity, and Glutaredoxin: GCA_001373495_01564; GCA_001373495_01565; GCA_001373495_01566; GCA_001373495_01567; GCA_001373495_01569
2-deoxyribonucleotide biosynthetic process, and UTP metabolic process: GCA_001373495_00669; GCA_001373495_01537; GCA_001373495_02060; GCA_001373495_02064; GCA_001373495_02950
Mixed, incl. Riboflavin metabolism, and Pyridine nucleotide metabolic process: GCA_001373495_00062; GCA_001373495_00125; GCA_001373495_00126; GCA_001373495_00128; GCA_001373495_00129; GCA_001373495_00130; GCA_001373495_00131; GCA_001373495_00132; GCA_001373495_00133; GCA_001373495_00134; GCA_001373495_00135; GCA_001373495_00136; GCA_001373495_00144; GCA_001373495_00165; GCA_001373495_00663; GCA_001373495_01163; GCA_001373495_01328; GCA_001373495_01329; GCA_001373495_01354; GCA_001373495_01355; GCA_001373495_01356; GCA_001373495_01357; GCA_001373495_01358; GCA_001373495_01360; GCA_001373495_01361; GCA_001373495_01535; GCA_001373495_01538; GCA_001373495_01547; GCA_001373495_01897; GCA_001373495_01898; GCA_001373495_01979; GCA_001373495_01980; GCA_001373495_01981; GCA_001373495_01982; GCA_001373495_01983; GCA_001373495_01984; GCA_001373495_02104; GCA_001373495_02257
Riboflavin metabolism, and Cellular modified amino acid biosynthetic process: GCA_001373495_00125; GCA_001373495_00126; GCA_001373495_00128; GCA_001373495_00129; GCA_001373495_00130; GCA_001373495_00131; GCA_001373495_00132; GCA_001373495_00133; GCA_001373495_00134; GCA_001373495_00135; GCA_001373495_00136; GCA_001373495_00144; GCA_001373495_00165; GCA_001373495_00663; GCA_001373495_01535; GCA_001373495_01538; GCA_001373495_01897; GCA_001373495_01898; GCA_001373495_01979; GCA_001373495_01980; GCA_001373495_01981; GCA_001373495_01982; GCA_001373495_01983; GCA_001373495_01984; GCA_001373495_02104; GCA_001373495_02257
Pteridine-containing compound biosynthetic process, and Bacterial PH domain: GCA_001373495_00126; GCA_001373495_00129; GCA_001373495_00130; GCA_001373495_00131; GCA_001373495_00132; GCA_001373495_00133; GCA_001373495_00134; GCA_001373495_00135; GCA_001373495_00136; GCA_001373495_01535; GCA_001373495_01897
Folate biosynthesis, and Tetrahydrofolylpolyglutamate synthase activity: GCA_001373495_00133; GCA_001373495_00134; GCA_001373495_00135; GCA_001373495_00136; GCA_001373495_01535; GCA_001373495_01897
Bacterial PH domain, and Ubiquinone: GCA_001373495_00126; GCA_001373495_00129; GCA_001373495_00130; GCA_001373495_00131; GCA_001373495_00132
Riboflavin metabolism: GCA_001373495_00144; GCA_001373495_00165; GCA_001373495_01538; GCA_001373495_01898; GCA_001373495_01979; GCA_001373495_01980; GCA_001373495_01981; GCA_001373495_01982; GCA_001373495_01983; GCA_001373495_01984; GCA_001373495_02257
Riboflavin biosynthesis: GCA_001373495_01979; GCA_001373495_01980; GCA_001373495_01981; GCA_001373495_01982; GCA_001373495_01983
Mixed, incl. NAD biosynthetic process, and NAD catabolic process: GCA_001373495_00062; GCA_001373495_01163; GCA_001373495_01328; GCA_001373495_01329; GCA_001373495_01354; GCA_001373495_01355; GCA_001373495_01356; GCA_001373495_01357; GCA_001373495_01358; GCA_001373495_01360; GCA_001373495_01361; GCA_001373495_01547
Pyridine nucleotide biosynthetic process: GCA_001373495_00062; GCA_001373495_01163; GCA_001373495_01328; GCA_001373495_01329; GCA_001373495_01547
Cysteine and methionine metabolism, and Lysine biosynthesis: GCA_001373495_00006; GCA_001373495_00043; GCA_001373495_00044; GCA_001373495_00149; GCA_001373495_00298; GCA_001373495_00302; GCA_001373495_00337; GCA_001373495_00352; GCA_001373495_00367; GCA_001373495_00769; GCA_001373495_00903; GCA_001373495_00904; GCA_001373495_00926; GCA_001373495_00947; GCA_001373495_01030; GCA_001373495_01044; GCA_001373495_01077; GCA_001373495_01108; GCA_001373495_01112; GCA_001373495_01113; GCA_001373495_01183; GCA_001373495_01292; GCA_001373495_01293; GCA_001373495_01294; GCA_001373495_01295; GCA_001373495_01378; GCA_001373495_01384; GCA_001373495_01486; GCA_001373495_01487; GCA_001373495_01518; GCA_001373495_01812; GCA_001373495_01820; GCA_001373495_01941; GCA_001373495_02085; GCA_001373495_02161; GCA_001373495_02228; GCA_001373495_02242; GCA_001373495_02245; GCA_001373495_02262; GCA_001373495_02330; GCA_001373495_02331; GCA_001373495_02464; GCA_001373495_02617; GCA_001373495_02867; GCA_001373495_02938; GCA_001373495_02949; GCA_001373495_03151
Lysine biosynthesis, and Novobiocin biosynthesis: GCA_001373495_00006; GCA_001373495_00149; GCA_001373495_00298; GCA_001373495_00302; GCA_001373495_00337; GCA_001373495_00352; GCA_001373495_00926; GCA_001373495_00947; GCA_001373495_01030; GCA_001373495_01077; GCA_001373495_01108; GCA_001373495_01112; GCA_001373495_01113; GCA_001373495_01292; GCA_001373495_01518; GCA_001373495_01812; GCA_001373495_01941; GCA_001373495_02085; GCA_001373495_02161; GCA_001373495_02228; GCA_001373495_02242; GCA_001373495_02245; GCA_001373495_02262; GCA_001373495_03151
Mixed, incl. Novobiocin biosynthesis, and Peptidase family M1 domain: GCA_001373495_00149; GCA_001373495_00337; GCA_001373495_00352; GCA_001373495_00947; GCA_001373495_01030; GCA_001373495_01077; GCA_001373495_01518; GCA_001373495_01812; GCA_001373495_01941; GCA_001373495_02085; GCA_001373495_02161; GCA_001373495_02262
Novobiocin biosynthesis: GCA_001373495_00149; GCA_001373495_00337; GCA_001373495_00947; GCA_001373495_02161; GCA_001373495_02262
Lysine biosynthesis, and Monobactam biosynthesis: GCA_001373495_00006; GCA_001373495_00298; GCA_001373495_00302; GCA_001373495_00926; GCA_001373495_01108; GCA_001373495_01112; GCA_001373495_01113; GCA_001373495_01292; GCA_001373495_02228; GCA_001373495_02242; GCA_001373495_02245; GCA_001373495_03151
Lysine biosynthesis, and Monobactam biosynthesis: GCA_001373495_00006; GCA_001373495_00926; GCA_001373495_01292; GCA_001373495_02228; GCA_001373495_02242; GCA_001373495_02245
Sulfur amino acid metabolic process, and Threonine biosynthesis: GCA_001373495_00043; GCA_001373495_00044; GCA_001373495_00367; GCA_001373495_00903; GCA_001373495_00904; GCA_001373495_01044; GCA_001373495_01183; GCA_001373495_01293; GCA_001373495_01294; GCA_001373495_01295; GCA_001373495_01486; GCA_001373495_01487; GCA_001373495_01820; GCA_001373495_02330; GCA_001373495_02331; GCA_001373495_02464; GCA_001373495_02617; GCA_001373495_02938; GCA_001373495_02949
Sulfur amino acid metabolic process, and Hydrolase activity, acting on ether bonds: GCA_001373495_00043; GCA_001373495_00044; GCA_001373495_00903; GCA_001373495_00904; GCA_001373495_01044; GCA_001373495_01183; GCA_001373495_02330; GCA_001373495_02331; GCA_001373495_02464; GCA_001373495_02617; GCA_001373495_02949
Transsulfuration, and O-acetyltransferase activity: GCA_001373495_00903; GCA_001373495_00904; GCA_001373495_02330; GCA_001373495_02331; GCA_001373495_02464; GCA_001373495_02949
Threonine biosynthesis, and Ammonia-lyase activity: GCA_001373495_00367; GCA_001373495_01293; GCA_001373495_01294; GCA_001373495_01295; GCA_001373495_01820
Aromatic amino acid family biosynthetic process, and Histidine biosynthesis: GCA_001373495_00211; GCA_001373495_00684; GCA_001373495_00730; GCA_001373495_00766; GCA_001373495_01042; GCA_001373495_01182; GCA_001373495_01262; GCA_001373495_01676; GCA_001373495_01677; GCA_001373495_01679; GCA_001373495_01680; GCA_001373495_01681; GCA_001373495_01682; GCA_001373495_01683; GCA_001373495_01684; GCA_001373495_01750; GCA_001373495_01890; GCA_001373495_01891; GCA_001373495_01964; GCA_001373495_01965; GCA_001373495_01966; GCA_001373495_01967; GCA_001373495_01968; GCA_001373495_01969; GCA_001373495_01970; GCA_001373495_01971; GCA_001373495_01973; GCA_001373495_01974; GCA_001373495_01975; GCA_001373495_02109; GCA_001373495_02138; GCA_001373495_02218; GCA_001373495_02220; GCA_001373495_02221; GCA_001373495_02222
Histidine biosynthesis, and Tryptophan biosynthesis: GCA_001373495_00211; GCA_001373495_00684; GCA_001373495_01750; GCA_001373495_01964; GCA_001373495_01965; GCA_001373495_01966; GCA_001373495_01967; GCA_001373495_01968; GCA_001373495_01969; GCA_001373495_01970; GCA_001373495_01971; GCA_001373495_01973; GCA_001373495_01974; GCA_001373495_01975; GCA_001373495_02109; GCA_001373495_02218; GCA_001373495_02220; GCA_001373495_02221; GCA_001373495_02222
Tryptophan biosynthesis: GCA_001373495_00211; GCA_001373495_01750; GCA_001373495_01965; GCA_001373495_01966; GCA_001373495_01967; GCA_001373495_01970
Histidine biosynthesis: GCA_001373495_01973; GCA_001373495_02109; GCA_001373495_02218; GCA_001373495_02220; GCA_001373495_02221
Chorismate metabolic process: GCA_001373495_00730; GCA_001373495_00766; GCA_001373495_01042; GCA_001373495_01182; GCA_001373495_01262; GCA_001373495_01681; GCA_001373495_01682; GCA_001373495_01683; GCA_001373495_01684; GCA_001373495_01890; GCA_001373495_01891; GCA_001373495_02138
Chorismate biosynthetic process: GCA_001373495_01262; GCA_001373495_01681; GCA_001373495_01682; GCA_001373495_01683; GCA_001373495_01684
Arginine metabolic process, and Proline biosynthesis: GCA_001373495_00123; GCA_001373495_00331; GCA_001373495_00759; GCA_001373495_01544; GCA_001373495_01545; GCA_001373495_01546; GCA_001373495_01714; GCA_001373495_01715; GCA_001373495_01795; GCA_001373495_02185; GCA_001373495_02186; GCA_001373495_02188; GCA_001373495_02189; GCA_001373495_02191; GCA_001373495_02192; GCA_001373495_02193; GCA_001373495_02194; GCA_001373495_02195; GCA_001373495_02196; GCA_001373495_02197; GCA_001373495_02198; GCA_001373495_02199; GCA_001373495_02200; GCA_001373495_02632; GCA_001373495_02698; GCA_001373495_03211
Arginine metabolic process: GCA_001373495_00123; GCA_001373495_00331; GCA_001373495_01795; GCA_001373495_02191; GCA_001373495_02192; GCA_001373495_02193; GCA_001373495_02194; GCA_001373495_02195; GCA_001373495_02196; GCA_001373495_02197; GCA_001373495_02198; GCA_001373495_02199; GCA_001373495_02200; GCA_001373495_02632; GCA_001373495_02698; GCA_001373495_03211
